Pathway: Riboflavin metabolism - Campylobacter ornithocola
KEGG pathway coj00740
Organism: Campylobacter ornithocola (Prokaryotes > Bacteria > Campylobacterota > Campylobacter)
The steps and any description are KEGG's general ones. This genome's genes are matched to them by orthology.
Class: Metabolism > Metabolism of cofactors and vitamins

Riboflavin biosynthesis, plants and bacteria, GTP => riboflavin/FMN/FAD (module M00125, partly present):
1) GTP => 2,5-Diamino-6-(5-phospho-D-ribosylamino)pyrimidin-4(3H)-one. GTP + 4 H2O <=> Formate + 2,5-Diamino-6-(5-phospho-D-ribosylamino)pyrimidin-4(3H)-one + 2 Orthophosphate (R00425, EC 3.5.4.25). Catalysed by GTP cyclohydrolase II: ribA (CORN_1199); 3,4-dihydroxy 2-butanone 4-phosphate synthase / GTP cyclohydrolase II: ribAB (CORN_0684).
2) 2,5-Diamino-6-(5-phospho-D-ribosylamino)pyrimidin-4(3H)-one => 5-Amino-6-(5'-phosphoribosylamino)uracil. 2,5-Diamino-6-(5-phospho-D-ribosylamino)pyrimidin-4(3H)-one + H2O <=> 5-Amino-6-(5'-phosphoribosylamino)uracil + Ammonia (R03459, EC 3.5.4.26). Catalysed by diaminohydroxyphosphoribosylaminopyrimidine deaminase / 5-amino-6-(5-phosphoribosylamino)uracil reductase: ribD (CORN_0230).
3) 5-Amino-6-(5'-phosphoribosylamino)uracil => 5-Amino-6-(5'-phospho-D-ribitylamino)uracil. 5-Amino-6-(5'-phospho-D-ribitylamino)uracil + NADP+ <=> 5-Amino-6-(5'-phosphoribosylamino)uracil + NADPH + H+ (R03458, EC 1.1.1.193). Catalysed by diaminohydroxyphosphoribosylaminopyrimidine deaminase / 5-amino-6-(5-phosphoribosylamino)uracil reductase: ribD.
4) 5-Amino-6-(5'-phospho-D-ribitylamino)uracil => 5-Amino-6-(1-D-ribitylamino)uracil. Reaction R07280. No gene is listed for this step.
5) New starting compound: D-Ribulose 5-phosphate => L-3,4-Dihydroxybutan-2-one 4-phosphate. D-Ribulose 5-phosphate <=> L-3,4-Dihydroxybutan-2-one 4-phosphate + Formate (R07281, EC 4.1.99.12). Catalysed by 3,4-dihydroxy 2-butanone 4-phosphate synthase / GTP cyclohydrolase II: ribAB.
6) 5-Amino-6-(1-D-ribitylamino)uracil + L-3,4-Dihydroxybutan-2-one 4-phosphate => 6,7-Dimethyl-8-(D-ribityl)lumazine. 5-Amino-6-(1-D-ribitylamino)uracil + L-3,4-Dihydroxybutan-2-one 4-phosphate <=> 6,7-Dimethyl-8-(D-ribityl)lumazine + 2 H2O + Orthophosphate (R04457, EC 2.5.1.78). Catalysed by 6,7-dimethyl-8-ribityllumazine synthase: ribH (CORN_0562).
7) 6,7-Dimethyl-8-(D-ribityl)lumazine => Riboflavin. 2 6,7-Dimethyl-8-(D-ribityl)lumazine <=> Riboflavin + 5-Amino-6-(1-D-ribitylamino)uracil (R00066, EC 2.5.1.9). Catalysed by riboflavin synthase: ribE (CORN_1170).
8) Riboflavin => FMN. ATP + Riboflavin <=> ADP + FMN (R00549, EC 2.7.1.26). Catalysed by riboflavin kinase / FMN adenylyltransferase: ribF (CORN_0760).
9) FMN => FAD. ATP + FMN <=> Diphosphate + FAD (R00161, EC 2.7.7.2). Catalysed by riboflavin kinase / FMN adenylyltransferase: ribF.

Further reactions:
* Dimethylallyl phosphate + Reduced FMN => Prenylated FMNH2. Dimethylallyl phosphate + Reduced FMN <=> Prenylated FMNH2 + Orthophosphate (R11225, EC 2.5.1.129). Catalysed by flavin prenyltransferase: ubiX (CORN_0841).
* Prenol => Dimethylallyl phosphate. Prenol + ATP <=> Dimethylallyl phosphate + ADP (R12897, EC 2.7.1.-). Catalysed by hydroxyethylthiazole kinase: thiM (CORN_1193).

Compounds on the reference map, across all species:
FAD; GTP; FMN; D-Ribulose 5-phosphate; Dimethylallyl diphosphate; Riboflavin; Ribitol; Reduced riboflavin; 5-Amino-6-(5'-phosphoribosylamino)uracil; 2,5-Diamino-6-(5-phospho-D-ribosylamino)pyrimidin-4(3H)-one; FADH2; Prenol; Lumichrome; Reduced FMN; Dimethylbenzimidazole; 6,7-Dimethyl-8-(D-ribityl)lumazine; 5-Amino-6-(5'-phospho-D-ribitylamino)uracil; 5-Amino-6-(1-D-ribitylamino)uracil; 7-Hydroxy-6-methyl-8-ribityllumazine; L-3,4-Dihydroxybutan-2-one 4-phosphate; 2-Amino-5-formylamino-6-(5-phospho-D-ribosylamino)pyrimidin-4(3H)-one; 2,5-Diamino-6-(5-phospho-D-ribitylamino)pyrimidin-4(3H)-one; Dimethylallyl phosphate; Prenylated FMNH2

Related pathways:
* Pentose phosphate pathway; Pentose and glucuronate interconversions; Purine metabolism; Porphyrin metabolism; Terpenoid backbone biosynthesis
